A KEGG organism pathway
Organism: Hyla sarda (Sardinian treefrog) (Eukaryotes > Animals > Amphibians > Anura)
Genes are placed on KEGG's reference pathway by orthology. The organism may not use every step.
Only part of this genome's gene assignments is listed here.

Reaction sequence 1 (genes listed for only part of it)
(1) D-Glucose 1-phosphate => UDP-glucose. UTP + D-Glucose 1-phosphate <=> Diphosphate + UDP-glucose (R00289, EC 2.7.7.9). Catalysed by UTP--glucose-1-phosphate uridylyltransferase: UGP2 (130362881).
(2) UDP-glucose => UDP-glucuronate. UDP-glucose + H2O + 2 NAD+ <=> UDP-glucuronate + 2 NADH + 2 H+ (R00286, EC 1.1.1.22). Catalysed by UDPglucose 6-dehydrogenase: UGDH (130355986).
(3) UDP-glucuronate <=> beta-D-Glucuronoside. Reaction R01383.
(4) beta-D-Glucuronoside => D-Glucuronate. Reaction R01478.
(5) D-Glucuronate <=> L-Gulonate. L-Gulonate + NADP+ <=> D-Glucuronate + NADPH + H+ (R01481, EC 1.1.1.2). Catalysed by alcohol dehydrogenase (NADP+): AKR1A1 (130283493).
(6) L-Gulonate <=> L-Gulono-1,4-lactone. L-Gulono-1,4-lactone + H2O <=> L-Gulonate (R02933, EC 3.1.1.17). Catalysed by gluconolactonase: RGN (130357766).
(7) L-Gulono-1,4-lactone => Ascorbate. L-Gulono-1,4-lactone + Oxygen <=> L-xylo-Hexulonolactone + Hydrogen peroxide (R03184, EC 1.1.3.8). Catalysed by L-gulonolactone oxidase: 130361141. Then: Ascorbate <=> L-xylo-Hexulonolactone (R00647). Non-enzymatic. Alternatively: L-Gulono-1,4-lactone + Oxygen <=> Ascorbate + Hydrogen peroxide (R10053, EC 1.1.3.8). Catalysed by L-gulonolactone oxidase: 130361141.

Reaction sequence 2 (genes listed for only part of it)
(1) myo-Inositol => D-Glucuronate. myo-Inositol + Oxygen <=> D-Glucuronate + H2O (R01184, EC 1.13.99.1). Catalysed by inositol oxygenase: MIOX (130368809).
(2) D-Glucuronate <=> D-Glucuronate 1-phosphate. ATP + D-Glucuronate <=> ADP + D-Glucuronate 1-phosphate (R01476, EC 2.7.1.43). Catalysed by glucuronokinase: 130294365.
(3) D-Glucuronate 1-phosphate => UDP-glucuronate. Reaction R01381.

Further reactions
- D-Glucuronolactone <=> D-Glucarate. D-Glucuronolactone + NAD+ + 2 H2O <=> D-Glucarate + NADH + H+ (R02957, EC 1.2.1.3). Catalysed by aldehyde dehydrogenase (NAD+): ALDH2 (130285022), ALDH16A1 (130294498); aldehyde dehydrogenase family 9 member A1: ALDH9A1 (130275525); aldehyde dehydrogenase family 7 member A1: ALDH7A1 (130287084).
- 2,5-Dioxopentanoate <=> 2-Oxoglutarate. 2,5-Dioxopentanoate + NADP+ + H2O <=> 2-Oxoglutarate + NADPH + H+ (R00264, EC 1.2.1.3). Catalysed by aldehyde dehydrogenase (NAD+): ALDH2, ALDH16A1.

This pathway is Ascorbate and aldarate metabolism - Hyla sarda (Sardinian treefrog).
KEGG pathway hsq00053
Class: Metabolism > Carbohydrate metabolism
